Glycerophospholipid metabolism - Flavonifractor plautii
KEGG pathway fpla00564
Organism: Flavonifractor plautii (Prokaryotes > Bacteria > Clostridia > Flavonifractor)
Derived from the reference map by orthology, which does not show that the pathway is active here.
Class: Metabolism > Lipid metabolism

## Reactions
Phosphatidate => CDP-diacylglycerol. CTP + Phosphatidate <=> Diphosphate + CDP-diacylglycerol (R01799, EC 2.7.7.41). Catalysed by phosphatidate cytidylyltransferase: A4U99_08840.
1,2-Diacyl-sn-glycerol => Phosphatidate. ATP + 1,2-Diacyl-sn-glycerol <=> ADP + Phosphatidate (R02240, EC 2.7.1.107). Catalysed by diacylglycerol kinase (ATP): A4U99_17640.
sn-Glycerol 3-phosphate <=> Glycerone phosphate. sn-Glycerol 3-phosphate + NAD+ <=> Glycerone phosphate + NADH + H+ (R00842, EC 1.1.1.94). Catalysed by glycerol-3-phosphate dehydrogenase (NAD(P)+): A4U99_10040.
1-Acyl-sn-glycerol 3-phosphate => Phosphatidate. Phosphatidate + CoA <=> 1-Acyl-sn-glycerol 3-phosphate + Acyl-CoA (R02241, EC 2.3.1.51). Catalysed by 1-acyl-sn-glycerol-3-phosphate acyltransferase: A4U99_09090.
sn-Glycerol 3-phosphate <=> Glycerone phosphate. sn-Glycerol 3-phosphate + NADP+ <=> Glycerone phosphate + NADPH + H+ (R00844, EC 1.1.1.94). Catalysed by glycerol-3-phosphate dehydrogenase (NAD(P)+): A4U99_10040.
sn-Glycerol 3-phosphate <=> Glycerone phosphate. sn-Glycerol 3-phosphate + FAD <=> Glycerone phosphate + FADH2 (R00848, EC 1.1.5.3). Catalysed by glycerol-3-phosphate dehydrogenase: A4U99_17940, A4U99_15355.
sn-Glycerol 3-phosphate => 1-Acyl-sn-glycerol 3-phosphate. Acyl phosphate + sn-Glycerol 3-phosphate <=> 1-Acyl-sn-glycerol 3-phosphate + Orthophosphate (R12241, EC 2.3.1.275). Catalysed by acyl phosphate:glycerol-3-phosphate acyltransferase: A4U99_10045, A4U99_07050.
Ethanolamine <=> Acetaldehyde. Ethanolamine <=> Acetaldehyde + Ammonia (R00749, EC 4.3.1.7). Catalysed by ethanolamine ammonia-lyase large subunit: A4U99_13315, A4U99_15485, A4U99_02250; ethanolamine ammonia-lyase small subunit: A4U99_13310, A4U99_15490, A4U99_02255; ethanolamine utilization protein EutA: A4U99_13320, A4U99_02245.
CDP-diacylglycerol => Phosphatidylglycerophosphate. CDP-diacylglycerol + sn-Glycerol 3-phosphate <=> CMP + Phosphatidylglycerophosphate (R01801, EC 2.7.8.5). Catalysed by CDP-diacylglycerol---glycerol-3-phosphate 3-phosphatidyltransferase: A4U99_11505.
CDP-diacylglycerol + Phosphatidylglycerol => Cardiolipin. Phosphatidylglycerol + CDP-diacylglycerol <=> Cardiolipin + CMP (R02030, EC 2.7.8.41). Catalysed by cardiolipin synthase (CMP-forming): A4U99_08275.
Phosphatidylglycerol => Cardiolipin. 2 Phosphatidylglycerol <=> Cardiolipin + Glycerol (R07390, EC 2.7.8.-). Catalysed by cardiolipin synthase A/B: A4U99_11090.
Phosphatidylglycerol => Cardiolipin. Phosphatidylglycerol + Phosphatidylethanolamine <=> Cardiolipin + Ethanolamine (R11062, EC 2.7.8.-). Catalysed by cardiolipin synthase C: A4U99_12150.
